Organism: Candidatus Syntrophocurvum alkaliphilum, genome GCF_009734445.1 (Clostridia); 4 of 10 orthologous groups of one pathway present.

- PorA, Pyruvate:ferredoxin oxidoreductase or related 2-oxoacid:ferredoxin oxidoreductase, alpha subunit (COG0674; EC 1.2.7.1): SYNTR_RS00630 (WP_156202688.1, 353 aa), SYNTR_RS06290 (WP_156203723.1, 351 aa), SYNTR_RS09880 (WP_156204357.1, 362 aa)
- PorB, Pyruvate:ferredoxin oxidoreductase or related 2-oxoacid:ferredoxin oxidoreductase, beta subunit (COG1013; EC 1.2.7.1): SYNTR_RS06285 (WP_156203722.1, 246 aa), SYNTR_RS09875 (WP_156204356.1, 249 aa)
- PorG, Pyruvate:ferredoxin oxidoreductase or related 2-oxoacid:ferredoxin oxidoreductase, gamma subunit (COG1014; EC 1.2.7.1): SYNTR_RS00620 (WP_156202687.1, 187 aa), SYNTR_RS04645 (WP_156203431.1, 197 aa), SYNTR_RS06280 (WP_156203721.1, 183 aa), SYNTR_RS09870 (WP_156204355.1, 194 aa)
- PflD, Pyruvate-formate lyase (COG1882; EC 2.3.1.54): SYNTR_RS07640 (WP_156204730.1, 744 aa)
Not found in this genome: AcoB (COG0022), AceF (COG0508), AcoA (COG1071), PorD (COG1144), AceE (COG2609), PDC1 (COG3961)

Pathway or system: Pyruvate oxidation.
